# DNA damage response > nucleotide excision repair (NER) > multi-functional TFIIh complex > CAK kinase module > cyclin subunit

Organism: Lupinus albus
Source: MapMan bin assignment (PLAZA 5.0)

Genes assigned to this bin (1):
- Lalb_Chr02g0155631

Identifier: 14.6.3.1.2
Parent bin: DNA damage response > nucleotide excision repair (NER) > multi-functional TFIIh complex > CAK kinase module
